S-adenosyl-L-methionine biosynthesis in Moellerella wisconsensis ATCC 35017

Class: Amino-acid biosynthesis. Proteins placed by automatic annotation (unreviewed entries).

Sub-pathway: S-adenosyl-L-methionine from L-methionine
Step 1 of 1: methionine adenosyltransferase (EC 2.5.1.6). Genes: metK (M992_1342, A0A0N0IAT3)
  L-methionine + ATP + H2O = S-adenosyl-L-methionine + phosphate + diphosphate [RHEA:21080]
